(R)-pantothenate biosynthesis in Riemerella columbipharyngis

Class: Cofactor biosynthesis. Proteins placed by automatic annotation (unreviewed entries).

Sub-pathway: (R)-pantoate from 3-methyl-2-oxobutanoate
Step 1 of 2: 3-methyl-2-oxobutanoate hydroxymethyltransferase (EC 2.1.2.11). Genes: panB (SAMN05421544_11151, A0A1G7DL44)
  (6R)-5,10-methylene-5,6,7,8-tetrahydrofolate + 3-methyl-2-oxobutanoate + H2O = 2-dehydropantoate + (6S)-5,6,7,8-tetrahydrofolate [RHEA:11824]

Sub-pathway: beta-alanine from L-aspartate
Step 1 of 1: aspartate 1-decarboxylase (EC 4.1.1.11). Genes: panD (SAMN05421544_101141, A0A1G6YHD8)
  L-aspartate + H(+) = beta-alanine + CO2 [RHEA:19497]

Sub-pathway: (R)-pantothenate from (R)-pantoate and beta-alanine
Step 1 of 1: pantoate--beta-alanine ligase (AMP-forming) (EC 6.3.2.1). Genes: panC (SAMN05421544_10536, A0A1G7B5Y2)
  (R)-pantoate + beta-alanine + ATP = (R)-pantothenate + AMP + diphosphate + H(+) [RHEA:10912]
